A KEGG organism pathway
Organism: Salmo salar (Atlantic salmon) (Eukaryotes > Animals > Fishes > other Teleostei)
Derived from the reference map by orthology, which does not show that the pathway is active here.

[Genes]
  106608227: transcription initiation factor IIA subunit 1-like [K03122]
  106571676: transcription initiation factor IIA subunit 1-like [K03122]
  106579579: TFIIA-alpha and beta-like factor [K03122]
  t2ag (100196513): Transcription initiation factor IIA subunit 2 [K03123]
  T2AG (106587995): transcription initiation factor IIA subunit 2 [K03123]
  106568989: transcription initiation factor IIB-like [K03124]
  gtf2b (100196268): Transcription initiation factor IIB [K03124]
  tbpl2 (106602273): TATA box-binding protein-like protein 2 [K03120]
  tbpl1 (106608350): TATA-box binding protein like 1 [K03120]
  106611245: TATA-box-binding protein 2-like [K03120]
  106589653: TATA-box-binding protein-like [K03120]
  tbp (100380389): TATA box binding protein [K03120]
  taf1 (106603388): TATA-box binding protein associated factor 1 [K03125; EC 2.3.1.48, 2.7.11.1]
  106567856: transcription initiation factor TFIID subunit 1-like [K03125; EC 2.3.1.48, 2.7.11.1]
  106572977: transcription initiation factor TFIID subunit 2 [K03128]
  106573021: transcription initiation factor TFIID subunit 2-like [K03128]
  taf7 (100195219): TATA-box binding protein associated factor 7 [K03132]
  TAF8 (106572622): transcription initiation factor TFIID subunit 8-like [K14649]
  taf8 (100196861): TAF8 RNA polymerase II, TATA box binding protein (TBP)-associated factor [K14649]
  106561664: transcription initiation factor TFIID subunit 3-like [K14650]
  106573064: transcription initiation factor TFIID subunit 3-like [K14650]
  taf10 (106572212): transcription initiation factor TFIID subunit 10-like [K03134]
  TAF10 (106566962): transcription initiation factor TFIID subunit 10-like [K03134]
  106588642: transcription initiation factor TFIID subunit 5-like [K03130]
  106587481: TAF5-like RNA polymerase II p300/CBP-associated factor-associated factor 65 kDa subunit 5L [K03130]
  106564729: TAF5-like RNA polymerase II p300/CBP-associated factor-associated factor 65 kDa subunit 5L [K03130]
  106564630: transcription initiation factor TFIID subunit 5-like [K03130]
  taf4 (106566737): TATA-box binding protein associated factor 4 [K03129]
  106573262: transcription initiation factor TFIID subunit 4-like [K03129]
  106571923: transcription initiation factor TFIID subunit 4-like [K03129]
  106561532: transcription initiation factor TFIID subunit 4-like [K03129]
  106562390: transcription initiation factor TFIID subunit 4-like [K03129]
  106587565: transcription initiation factor TFIID subunit 4-like [K03129]
  106565801: transcription initiation factor TFIID subunit 4-like [K03129]
  taf4b (106560344): transcription initiation factor TFIID subunit 4-like [K03129]
  TAF12 (106604983): transcription initiation factor TFIID subunit 12-like [K03126]
  taf12 (100196787): TATA-box binding protein associated factor 12 [K03126]
  106602816: transcription initiation factor TFIID subunit 6-like [K03131]
  taf6 (106560681): transcription initiation factor TFIID subunit 6-like [K03131]
  taf6l (100380516): TATA-box binding protein associated factor 6 like [K03131]
  taf9 (106603584): transcription initiation factor TFIID subunit 9-like [K14535]
  TAF9 (106567893): transcription initiation factor TFIID subunit 9-like [K14535]
  taf11 (100196363): TATA-box binding protein associated factor 11 [K03135]
  TAF13 (106566458): transcription initiation factor TFIID subunit 13 [K03127]
  taf13 (100195892): TAF13 RNA polymerase II, TATA box binding protein (TBP)-associated factor [K03127]
  gtf2e1 (100380282): general transcription factor IIE subunit 1 [K03136]
  gtf2e2 (100194638): general transcription factor IIE, polypeptide 2-1 [K03137]
  106592956: general transcription factor IIE subunit 2-like [K03137]
  gtf2f1 (106606806): general transcription factor IIF subunit 1 [K03138]
  106594527: general transcription factor IIF subunit 1-like [K03138]
  106575000: general transcription factor IIF subunit 2-like [K03139; EC 5.6.2.-]
  t2fb (100380813): Transcription initiation factor IIF subunit beta [K03139; EC 5.6.2.-]
  gtf2h1 (106561818): general transcription factor IIH subunit 1 [K03141]
  gtf2h1 (106584761): general transcription factor IIH subunit 1-like [K03141]
  gtf2h2 (100196672): general transcription factor IIE, polypeptide 2-2 [K03142]
  gtf2h3 (106585289): general transcription factor IIH subunit 3 [K03143]
  gtf2h4 (106570683): general transcription factor IIH subunit 4 [K03144]
  ercc3 (106574914): ERCC excision repair 3, TFIIH core complex helicase subunit [K10843; EC 5.6.2.4]
  ercc2 (100194910): ERCC excision repair 2, TFIIH core complex helicase subunit [K10844; EC 5.6.2.3]
  gtf2h5 (100196269): general transcription factor IIH subunit 5 [K10845]
  cdk7 (106585021): cyclin dependent kinase 7 [K02202; EC 2.7.11.22, 2.7.11.23]
  mnat1 (106610973): MNAT1, CDK activating kinase assembly factor [K10842]
  ccnh (100194548): cyclin H [K06634]

The pathway described above: Basal transcription factors - Salmo salar (Atlantic salmon)
KEGG pathway sasa03022
Class: Genetic Information Processing > Transcription

[Related pathways]
  RNA polymerase; Nucleotide excision repair
